Chloroalkane and chloroalkene degradation - Gluconobacter thailandicus
KEGG pathway gti00625
Organism: Gluconobacter thailandicus (Prokaryotes > Bacteria > Alphaproteobacteria > Gluconobacter)
Genes are placed on KEGG's reference pathway by orthology. The organism may not use every step.
Class: Metabolism > Xenobiotics biodegradation and metabolism

Reactions:
* Formaldehyde => Formate. Formaldehyde + NAD+ + H2O <=> Formate + NADH + H+ (R00604, EC 1.2.1.46). Catalysed by glutathione-independent formaldehyde dehydrogenase: fdhA (FXF46_09470).
* Chloroacetaldehyde => Chloroacetic acid. Chloroacetaldehyde + NAD+ + H2O <=> Chloroacetic acid + NADH + H+ (R05286, EC 1.2.1.3). Catalysed by aldehyde dehydrogenase (NAD+): FXF46_02350.
* Chloroacetic acid => Glycolate. Chloroacetic acid + H2O <=> Glycolate + Hydrochloric acid (R05287, EC 3.8.1.2). Catalysed by 2-haloacid dehalogenase: FXF46_02365.
* trans-3-Chloro-2-propene-1-ol => trans-3-Chloroallyl aldehyde. trans-3-Chloro-2-propene-1-ol + NAD+ <=> trans-3-Chloroallyl aldehyde + NADH + H+ (R05233, EC 1.1.1.1). Catalysed by S-(hydroxymethyl)glutathione dehydrogenase / alcohol dehydrogenase: FXF46_10640; alcohol dehydrogenase, propanol-preferring: adhP (FXF46_01200), FXF46_01205.
* trans-3-Chloroallyl aldehyde => trans-3-Chloroacrylic acid. trans-3-Chloroallyl aldehyde + H2O <=> trans-3-Chloroacrylic acid + 2 H+ (R05237, EC 1.2.1.3). Catalysed by aldehyde dehydrogenase (NAD+): FXF46_02350.
* cis-3-Chloro-2-propene-1-ol => cis-3-Chloroallyl aldehyde. cis-3-Chloro-2-propene-1-ol + NAD+ <=> cis-3-Chloroallyl aldehyde + NADH + H+ (R05234, EC 1.1.1.1). Catalysed by S-(hydroxymethyl)glutathione dehydrogenase / alcohol dehydrogenase: FXF46_10640; alcohol dehydrogenase, propanol-preferring: adhP, FXF46_01205.
* cis-3-Chloroallyl aldehyde => cis-3-Chloroacrylic acid. cis-3-Chloroallyl aldehyde + H2O <=> cis-3-Chloroacrylic acid + 2 H+ (R05238, EC 1.2.1.3). Catalysed by aldehyde dehydrogenase (NAD+): FXF46_02350.
